A KEGG organism pathway
Organism: Flavobacterium keumense (Prokaryotes > Bacteria > Bacteroidota > Flavobacterium)
The steps and any description are KEGG's general ones. This genome's genes are matched to them by orthology.
Only part of this genome's gene assignments is listed here.

## Reaction sequence 1
1. D-Fructose 6-phosphate + D-Glyceraldehyde 3-phosphate <=> D-Erythrose 4-phosphate + D-Xylulose 5-phosphate (R01067, EC 2.2.1.1). Catalysed by transketolase: MG292_06970, MG292_06975.
2. D-Erythrose 4-phosphate + D-Fructose 6-phosphate <=> Sedoheptulose 7-phosphate + D-Glyceraldehyde 3-phosphate. Sedoheptulose 7-phosphate + D-Glyceraldehyde 3-phosphate <=> D-Erythrose 4-phosphate + D-Fructose 6-phosphate (R08575, EC 2.2.1.2). Catalysed by transaldolase: fsa (MG292_08260).
3. Sedoheptulose 7-phosphate + D-Glyceraldehyde 3-phosphate <=> D-Ribose 5-phosphate + D-Xylulose 5-phosphate (R01641, EC 2.2.1.1). Catalysed by transketolase: MG292_06970, MG292_06975.
4. D-Xylulose 5-phosphate <=> D-Ribulose 5-phosphate. D-Ribulose 5-phosphate <=> D-Xylulose 5-phosphate (R01529, EC 5.1.3.1). Catalysed by ribulose-phosphate 3-epimerase: rpe (MG292_00800).
5. D-Ribulose 5-phosphate <=> D-Ribose 5-phosphate. D-Ribose 5-phosphate <=> D-Ribulose 5-phosphate (R01056, EC 5.3.1.6). Catalysed by ribose 5-phosphate isomerase B: rpiB (MG292_02940).

## Reaction sequence 2 (genes listed for only part of it)
1. beta-D-Glucose 6-phosphate => D-Glucono-1,5-lactone 6-phosphate. Reaction R02736 or R10907.
2. D-Glucono-1,5-lactone 6-phosphate => 6-Phospho-D-gluconate. D-Glucono-1,5-lactone 6-phosphate + H2O <=> 6-Phospho-D-gluconate (R02035, EC 3.1.1.31). Catalysed by 6-phosphogluconolactonase: MG292_06185.
3. 6-Phospho-D-gluconate => D-Ribulose 5-phosphate. Reaction R01528 or R10221.
4. D-Ribulose 5-phosphate <=> D-Xylulose 5-phosphate. Reaction R01529 (rpe), as in step 4 of reaction sequence 1.
5. From the product of step 3: D-Ribulose 5-phosphate <=> D-Ribose 5-phosphate. Reaction R01056 (rpiB), as in step 5 of reaction sequence 1.
6. D-Ribose 5-phosphate + D-Xylulose 5-phosphate <=> Sedoheptulose 7-phosphate + D-Glyceraldehyde 3-phosphate. Reaction R01641 (MG292_06970, MG292_06975), as in step 3 of reaction sequence 1.
7. Sedoheptulose 7-phosphate + D-Glyceraldehyde 3-phosphate <=> D-Erythrose 4-phosphate + D-Fructose 6-phosphate. Reaction R08575 (fsa), as in step 2 of reaction sequence 1.
8. D-Erythrose 4-phosphate + D-Xylulose 5-phosphate <=> D-Fructose 6-phosphate + D-Glyceraldehyde 3-phosphate. Reaction R01067 (MG292_06970, MG292_06975), as in step 1 of reaction sequence 1.
9. D-Fructose 6-phosphate <=> alpha-D-Glucose 6-phosphate. alpha-D-Glucose 6-phosphate <=> D-Fructose 6-phosphate (R13199, EC 5.3.1.9). Catalysed by glucose-6-phosphate isomerase: pgi (MG292_03635).
10. alpha-D-Glucose 6-phosphate <=> beta-D-Glucose 6-phosphate (R02739, EC 5.3.1.9). Catalysed by glucose-6-phosphate isomerase: pgi.

## Reaction sequence 3 (genes listed for only part of it)
1. D-Ribulose 5-phosphate + Formaldehyde <=> D-arabino-Hex-3-ulose 6-phosphate. Reaction R05338.
2. D-arabino-Hex-3-ulose 6-phosphate <=> D-Fructose 6-phosphate. Reaction R05339.
3. D-Fructose 6-phosphate => D-Fructose 1,6-bisphosphate. ATP + D-Fructose 6-phosphate <=> ADP + D-Fructose 1,6-bisphosphate (R00756, EC 2.7.1.11). Catalysed by 6-phosphofructokinase 1: pfkA (MG292_09690).
4. D-Fructose 1,6-bisphosphate <=> D-Glyceraldehyde 3-phosphate. D-Fructose 1,6-bisphosphate <=> Glycerone phosphate + D-Glyceraldehyde 3-phosphate (R01068, EC 4.1.2.13). Catalysed by fructose-bisphosphate aldolase, class II: fbaA (MG292_04755).

## Further reactions
* D-Ribose 5-phosphate <=> 5-Phospho-alpha-D-ribose 1-diphosphate. ATP + D-Ribose 5-phosphate <=> AMP + 5-Phospho-alpha-D-ribose 1-diphosphate (R01049, EC 2.7.6.1). Catalysed by ribose-phosphate pyrophosphokinase: MG292_04030.
* D-Glyceraldehyde 3-phosphate => 3-Phospho-D-glycerate. D-Glyceraldehyde 3-phosphate + NADP+ + H2O <=> 3-Phospho-D-glycerate + NADPH + H+ (R01058, EC 1.2.1.9). Catalysed by glyceraldehyde-3-phosphate dehydrogenase (NADP+): MG292_10075.
* alpha-D-Glucose 6-phosphate <=> beta-D-Fructose 6-phosphate (R02740, EC 5.3.1.9). Catalysed by glucose-6-phosphate isomerase: pgi.

This pathway is Pentose phosphate pathway - Flavobacterium keumense.
KEGG pathway fke00030
Class: Metabolism > Carbohydrate metabolism

The pentose phosphate pathway is a process of glucose turnover that produces NADPH as reducing equivalents and pentoses as essential parts of nucleotides. There are two different phases in the pathway. One is irreversible oxidative phase in which glucose-6P is converted to ribulose-5P by oxidative decarboxylation, and NADPH is generated. The other is reversible non-oxidative phase in which phosphorylated sugars are interconverted to generate xylulose-5P, ribulose-5P, and ribose-5P. Phosphoribosyl pyrophosphate (PRPP) formed from ribose-5P is an activated compound used in the biosynthesis of histidine and purine/pyrimidine nucleotides. This pathway map also shows the Entner-Doudoroff pathway where 6-P-gluconate is dehydrated and then cleaved into pyruvate and glyceraldehyde-3P.

## Modules complete in this genome
* PRPP biosynthesis, ribose-5P => PRPP (M00005)
* Pentose phosphate pathway, non-oxidative phase, fructose-6P => ribose-5P (M00007)
